# Protein homeostasis > ubiquitin-proteasome system > ubiquitin-fold protein conjugation > ubiquitin conjugation (ubiquitylation) > ubiquitin-ligase E3 activities > RING-domain E3 ligase activities > RING-H2-class ligase activities > BTL-subclass ligase

Organism: Gossypium hirsutum
Source: MapMan bin assignment (PLAZA 5.0)

Genes assigned to this bin (35):
- Gohir.A05G348700
- Gohir.D04G063800
- Gohir.D12G136700
- Gohir.A09G115250
- Gohir.D09G149900
- Gohir.D02G001500
- Gohir.A11G237850
- Gohir.A13G101400
- Gohir.D03G122600
- Gohir.D13G169300
- Gohir.D13G104900
- Gohir.A03G044600
- Gohir.A02G001200
- Gohir.D13G019600
- Gohir.A10G221200
- Gohir.D03G146900
- Gohir.A13G018600
- Gohir.A13G061200
- Gohir.D04G122200
- Gohir.D09G111900
- Gohir.A03G165800
- Gohir.D13G060700
- Gohir.D11G248320
- Gohir.A13G211100
- Gohir.A04G083500
- Gohir.A07G099700
- Gohir.D13G215000
- Gohir.A03G021800
- Gohir.A04G109100
- Gohir.A12G133200
- Gohir.D04G148600
- Gohir.A13G166400
- Gohir.A09G154200
- Gohir.D10G233400
- Gohir.D07G103900

Identifier: 19.2.2.1.4.3.3.2
Parent bin: Protein homeostasis > ubiquitin-proteasome system > ubiquitin-fold protein conjugation > ubiquitin conjugation (ubiquitylation) > ubiquitin-ligase E3 activities > RING-domain E3 ligase activities > RING-H2-class ligase activities
